One subsystem of Aeromonas_bestiarum_S19_bc19__testmultiplegenomes_RAST_fbamodel_SEED_model (TheMEMOLab/SalmonMicrobialGenomeAtlas_SMGA), a genome-scale metabolic model of Aeromonas bestiarum: 5 reactions and 4 genes.
The model file names no subsystems; reactions are grouped by the subsystem or pathway that their identifiers have in BiGG, VMH, KEGG or MetaCyc, so a group may be only a fragment of its pathway.

1. 1,4-dihydroxy-2-naphthoate octaprenyltransferase, EC 2.5.1.74
   1-4-Dihydroxy-2-naphthoate + Farnesylfarnesylgeraniol => CO2 + PPi + 2-Demethylmenaquinol 8  (cytosol_0)
   Genes: Aeromonas_bestiarum_S19_bc19__testmultiplegenomes.RAST.CDS.2199

2. S-adenosylmethione:2-demthylmenaquinole methyltransferase (menaquinone 8), EC 2.1.1.163
   S-Adenosyl-L-methionine + 2-Demethylmenaquinol 8 <=> S-Adenosyl-homocysteine + H+ + Menaquinol 8  (cytosol_0)
   Genes: Aeromonas_bestiarum_S19_bc19__testmultiplegenomes.RAST.CDS.1694

3. 5 demethylubiquinone 8 methyltransferase, EC 2.1.1.64
   S-Adenosyl-L-methionine + 2-Octaprenyl-3-methyl-5-hydroxy-6-methoxy-1,4-benzoquinol <=> S-Adenosyl-homocysteine + H+ + Ubiquinol-8  (cytosol_0)
   Genes: Aeromonas_bestiarum_S19_bc19__testmultiplegenomes.RAST.CDS.4018

4. 2-Octaprenyl-6-methoxy-benzoquinol methylase, EC 2.1.1.201
   S-Adenosyl-L-methionine + 2-Octaprenyl-6-methoxy-1,4-benzoquinol <=> S-Adenosyl-homocysteine + H+ + 2-Octaprenyl3-methyl-6-methoxy- 1,4-benzoquinol  (cytosol_0)
   Genes: Aeromonas_bestiarum_S19_bc19__testmultiplegenomes.RAST.CDS.1694

5. GTP 7,8-8,9-dihydrolase, EC 3.5.4.16
   H2O + GTP => Formate + H+ + 7,8-Dihydroneopterin 3'-triphosphate  (cytosol_0)
   Genes: Aeromonas_bestiarum_S19_bc19__testmultiplegenomes.RAST.CDS.146

Subsystem: superpathway of chorismate metabolism